Organism: Candidatus Phytoplasma solani. Proteins placed by automatic annotation (unreviewed entries).

Sub-pathway: CDP-diacylglycerol from sn-glycerol 3-phosphate
Step 3 of 3: phosphatidate cytidylyltransferase (EC 2.7.7.41). Genes: cdsA (PSSA1_v1c3530, A0A421NXN2)
  a 1,2-diacyl-sn-glycero-3-phosphate + CTP + H(+) = a CDP-1,2-diacyl-sn-glycerol + diphosphate [RHEA:16229]

Pathway: CDP-diacylglycerol biosynthesis (phospholipid metabolism) in Candidatus Phytoplasma solani.
